Organism: Brassica rapa
Source: MapMan bin assignment (PLAZA 5.0)

Genes assigned to this bin (1):
- BraA04t17887Z

MapMan bin: Coenzyme metabolism > prenylquinone biosynthesis > ubiquinone biosynthesis > hexaprenyldihydroxybenzoate O-methyltransferase (COQ3)
Identifier: 7.8.3.2
Parent bin: Coenzyme metabolism > prenylquinone biosynthesis > ubiquinone biosynthesis
